Organism: Pontivivens insulae. Proteins placed by automatic annotation (unreviewed entries).

Sub-pathway: succinyl-CoA from propanoyl-CoA
Step 1 of 3: propionyl-CoA carboxylase (EC 6.4.1.3). Genes: accA1_1 (POI8812_02697, A0A2R8ADP1)
  propanoyl-CoA + hydrogencarbonate + ATP = (S)-methylmalonyl-CoA + ADP + phosphate + H(+) [RHEA:23720]

Pathway: propanoyl-CoA degradation (metabolic intermediate metabolism) in Pontivivens insulae.
